Pyruvate metabolism - Bombus affinis (rusty patched bumble bee)
KEGG pathway baff00620
Organism: Bombus affinis (rusty patched bumble bee) (Eukaryotes > Animals > Insects > Hymenoptera)
Genes are placed on KEGG's reference pathway by orthology. The organism may not use every step.
Class: Metabolism > Carbohydrate metabolism

Pyruvate oxidation, pyruvate => acetyl-CoA (module M00307, complete in this genome)
1. Pyruvate + Thiamin diphosphate => 2-(alpha-Hydroxyethyl)thiamine diphosphate. Pyruvate + Thiamin diphosphate <=> 2-(alpha-Hydroxyethyl)thiamine diphosphate + CO2 (R00014, EC 1.2.4.1). Catalysed by pyruvate dehydrogenase E1 component subunit alpha: 126918567, 126920858; pyruvate dehydrogenase E1 component subunit beta: 126915806, Pdhb (126918769).
2. 2-(alpha-Hydroxyethyl)thiamine diphosphate + Enzyme N6-(lipoyl)lysine <=> [Dihydrolipoyllysine-residue acetyltransferase] S-acetyldihydrolipoyllysine + Thiamin diphosphate (R03270, EC 1.2.4.1). Catalysed by pyruvate dehydrogenase E1 component subunit alpha: 126918567, 126920858; pyruvate dehydrogenase E1 component subunit beta: 126915806, Pdhb.
3. [Dihydrolipoyllysine-residue acetyltransferase] S-acetyldihydrolipoyllysine <=> Acetyl-CoA + Enzyme N6-(dihydrolipoyl)lysine. Acetyl-CoA + Enzyme N6-(dihydrolipoyl)lysine <=> CoA + [Dihydrolipoyllysine-residue acetyltransferase] S-acetyldihydrolipoyllysine (R02569, EC 2.3.1.12). Catalysed by pyruvate dehydrogenase E2 component (dihydrolipoyllysine-residue acetyltransferase): 126915079, muc (126917252).
* Alternative to steps 1-3: Pyruvate => Acetyl-CoA. Pyruvate + CoA + NAD+ <=> Acetyl-CoA + CO2 + NADH + H+ (R00209, EC 1.2.1.104). Catalysed by pyruvate dehydrogenase E1 component subunit alpha: 126918567, 126920858; pyruvate dehydrogenase E1 component subunit beta: 126915806, Pdhb; dihydrolipoyl dehydrogenase: 126921133; pyruvate dehydrogenase E2 component (dihydrolipoyllysine-residue acetyltransferase): 126915079, muc.
4. Enzyme N6-(dihydrolipoyl)lysine <=> Enzyme N6-(lipoyl)lysine. Enzyme N6-(dihydrolipoyl)lysine + NAD+ <=> Enzyme N6-(lipoyl)lysine + NADH + H+ (R07618, EC 1.8.1.4). Catalysed by dihydrolipoyl dehydrogenase: 126921133.

Further reactions
* (S)-Malate <=> Pyruvate + CO2. (S)-Malate + NADP+ <=> Pyruvate + CO2 + NADPH + H+ (R00216, EC 1.1.1.40). Catalysed by malate dehydrogenase (oxaloacetate-decarboxylating)(NADP+): Men (126923884), 126924569.
* Oxaloacetate <=> (S)-Malate. (S)-Malate + NAD+ <=> Oxaloacetate + NADH + H+ (R00342, EC 1.1.1.37). Catalysed by malate dehydrogenase: Mdh1 (126914069), 126924905; malate dehydrogenase: 126919422, 126922751, Mdh2 (126925054).
* Phosphoenolpyruvate => Pyruvate. ATP + Pyruvate <=> ADP + Phosphoenolpyruvate (R00200, EC 2.7.1.40). Catalysed by pyruvate kinase: 126914209, 126914212.
* Acetyl phosphate => Acetate. Acetyl phosphate + H2O <=> Acetate + Orthophosphate (R00317, EC 3.6.1.7). Catalysed by acylphosphatase: 126913943, 126919788.
* Acetate <=> Acetyl adenylate. ATP + Acetate <=> Diphosphate + Acetyl adenylate (R00316, EC 6.2.1.1). Catalysed by acetyl-CoA synthetase: AcCoAS (126915668).
* Acetyl adenylate <=> Acetyl-CoA. Acetyl adenylate + CoA <=> AMP + Acetyl-CoA (R00236, EC 6.2.1.1). Catalysed by acetyl-CoA synthetase: AcCoAS.
* Acetyl-CoA => Acetoacetyl-CoA. 2 Acetyl-CoA <=> CoA + Acetoacetyl-CoA (R00238, EC 2.3.1.9). Catalysed by acetyl-CoA C-acetyltransferase: Acat2 (126918987), Acat1 (126919244).
* Pyruvate => Oxaloacetate. ATP + Pyruvate + HCO3- <=> ADP + Orthophosphate + Oxaloacetate (R00344, EC 6.4.1.1). Catalysed by pyruvate carboxylase: PCB (126922358).
* Acetyl-CoA => Malonyl-CoA. ATP + Acetyl-CoA + HCO3- <=> ADP + Orthophosphate + Malonyl-CoA (R00742, EC 6.4.1.2). Catalysed by acetyl-CoA carboxylase / biotin carboxylase 1: ACC (126920941).
* Phosphoenolpyruvate => Pyruvate. Nucleoside triphosphate + Pyruvate <=> NDP + Phosphoenolpyruvate (R02320, EC 2.7.1.40). Catalysed by pyruvate kinase: 126914209, 126914212.
* Oxaloacetate <=> Phosphoenolpyruvate. GTP + Oxaloacetate <=> GDP + Phosphoenolpyruvate + CO2 (R00431, EC 4.1.1.32). Catalysed by phosphoenolpyruvate carboxykinase (GTP): 126916481.
* Oxaloacetate <=> Phosphoenolpyruvate. ITP + Oxaloacetate <=> IDP + Phosphoenolpyruvate + CO2 (R00726, EC 4.1.1.32). Catalysed by phosphoenolpyruvate carboxykinase (GTP): 126916481.
* (S)-Malate <=> Fumarate. (S)-Malate <=> Fumarate + H2O (R01082, EC 4.2.1.2). Catalysed by fumarate hydratase, class II: 126925025.
* (S)-Lactate <=> Pyruvate. (S)-Lactate + NAD+ <=> Pyruvate + NADH + H+ (R00703, EC 1.1.1.27). Catalysed by L-lactate dehydrogenase: 126919124, 126920380, 126920385, 126920470.
* Ethanol <=> Acetaldehyde. Ethanol + NADP+ <=> Acetaldehyde + NADPH + H+ (R00746, EC 1.1.1.2). Catalysed by alcohol dehydrogenase (NADP+): 126922262, 126923601.
* Acetaldehyde <=> Acetate. Acetaldehyde + NAD+ + H2O <=> Acetate + NADH + H+ (R00710, EC 1.2.1.3). Catalysed by aldehyde dehydrogenase (NAD+): Aldh (126925020), 126926608; aldehyde dehydrogenase family 7 member A1: Aldh7A1 (126920435).
* Ethanol <=> Acetaldehyde. Ethanol + NAD+ <=> Acetaldehyde + NADH + H+ (R00754, EC 1.1.1.1). Catalysed by S-(hydroxymethyl)glutathione dehydrogenase / alcohol dehydrogenase: Fdh (126914348).
* (R)-S-Lactoylglutathione => (R)-Lactate. (R)-S-Lactoylglutathione + H2O <=> Glutathione + (R)-Lactate (R01736, EC 3.1.2.6). Catalysed by hydroxyacylglutathione hydrolase: 126916641.
* (R)-Lactaldehyde <=> Methylglyoxal. (R)-Lactaldehyde + NAD+ <=> Methylglyoxal + NADH + H+ (R02527, EC 1.1.1.79). Catalysed by glyoxylate/hydroxypyruvate reductase: 126918055, 126921316.
* (R)-S-Lactoylglutathione <=> Methylglyoxal. (R)-S-Lactoylglutathione <=> Glutathione + Methylglyoxal (R02530, EC 4.4.1.5). Catalysed by lactoylglutathione lyase: 126918596.

Other genes on the map
* 126924139: fumarylacetoacetate hydrolase domain-containing protein 2A isoform X1 [K29029; EC 5.3.2.2]

Modules complete in this genome
* Pyruvate oxidation, pyruvate => acetyl-CoA (M00307)
